Ascorbate and aldarate metabolism - Arachis duranensis
KEGG pathway adu00053
Organism: Arachis duranensis (Eukaryotes > Plants > Eudicots > Pea family)
Projected from a reference pathway through KEGG orthologs, so not all of it need apply to this organism.
Only part of this genome's gene assignments is listed here.
Class: Metabolism > Carbohydrate metabolism

## Ascorbate biosynthesis, plants, fructose-6P => ascorbate (module M00114, complete in this genome)
(1) D-Fructose 6-phosphate => D-Mannose 6-phosphate. D-Mannose 6-phosphate <=> D-Fructose 6-phosphate (R00772, EC 5.3.1.8). Catalysed by mannose-6-phosphate isomerase: 107486895.
(2) D-Mannose 6-phosphate <=> D-Mannose 1-phosphate (R01818, EC 5.4.2.8). Catalysed by phosphomannomutase: 107478109, 107485634.
(3) D-Mannose 1-phosphate => GDP-mannose. GTP + D-Mannose 1-phosphate <=> Diphosphate + GDP-mannose (R00885, EC 2.7.7.13). Catalysed by mannose-1-phosphate guanylyltransferase: 107457760, 107480872, 107491366.
(4) GDP-mannose <=> GDP-L-galactose (R00889, EC 5.1.3.18). Catalysed by GDP-D-mannose 3', 5'-epimerase: 107492040.
(5) GDP-L-galactose => beta-L-Galactose 1-phosphate. GDP-L-galactose + D-Mannose 1-phosphate <=> beta-L-Galactose 1-phosphate + GDP-mannose (R07678, EC 2.7.7.69). Catalysed by GDP-L-galactose phosphorylase: 107480942, 107482709, 107496337.
(6) beta-L-Galactose 1-phosphate => L-Galactose. beta-L-Galactose 1-phosphate + H2O <=> L-Galactose + Orthophosphate (R07674, EC 3.1.3.93). Catalysed by inositol-phosphate phosphatase / L-galactose 1-phosphate phosphatase: 107466189, 107482925; inositol-phosphate phosphatase / L-galactose 1-phosphate phosphatase / histidinol-phosphatase: 107459071, 107459873.
(7) L-Galactose => L-Galactono-1,4-lactone. L-Galactose + NAD+ <=> L-Galactono-1,4-lactone + NADH + H+ (R07675, EC 1.1.1.316). Catalysed by L-galactose dehydrogenase: 107480539.
(8) L-Galactono-1,4-lactone => Ascorbate. L-Galactono-1,4-lactone + 2 Ferricytochrome c <=> Ascorbate + 2 Ferrocytochrome c + 2 H+ (R00640, EC 1.3.2.3). Catalysed by L-galactono-1,4-lactone dehydrogenase: 107474610.

## UDP-GlcA biosynthesis, myo-inositol => GlcA => UDP-GlcA (module M00994, complete in this genome)
(1) myo-Inositol => D-Glucuronate. myo-Inositol + Oxygen <=> D-Glucuronate + H2O (R01184, EC 1.13.99.1). Catalysed by inositol oxygenase: 107459271, 107459272, 107464081, 107466154, 107466159, 107478669, 107490109, 107490165.
(2) D-Glucuronate <=> D-Glucuronate 1-phosphate. ATP + D-Glucuronate <=> ADP + D-Glucuronate 1-phosphate (R01476, EC 2.7.1.43). Catalysed by glucuronokinase: 107489996.
(3) D-Glucuronate 1-phosphate => UDP-glucuronate. UTP + D-Glucuronate 1-phosphate <=> Diphosphate + UDP-glucuronate (R01381, EC 2.7.7.64). Catalysed by UDP-sugar pyrophosphorylase: 107460668.

## UDP-GlcA/GalA biosynthesis, UDP-Glc => UDP-GlcA => UDP-GalA (module M00999, complete in this genome)
(1) UDP-glucose => UDP-glucuronate. UDP-glucose + H2O + 2 NAD+ <=> UDP-glucuronate + 2 NADH + 2 H+ (R00286, EC 1.1.1.22). Catalysed by UDPglucose 6-dehydrogenase: 107468481, 107471209, 107481492, 107486663, 107489110.
(2) UDP-glucuronate <=> UDP-D-galacturonate (R01385, EC 5.1.3.6). Catalysed by UDP-glucuronate 4-epimerase: 107459558, 107475514, 107477573, 107482292, 107482798, 107487993, 107488204, 107494955.

## Further reactions
D-Glucuronate <=> L-Gulonate. L-Gulonate + NADP+ <=> D-Glucuronate + NADPH + H+ (R01481, EC 1.1.1.2). Catalysed by alcohol dehydrogenase (NADP+): 107475044, 107475045, 107475046, 107475049, 107475050, 107484571, 107484573, 107495087.
L-Gulono-1,4-lactone => L-xylo-Hexulonolactone. L-Gulono-1,4-lactone + Oxygen <=> L-xylo-Hexulonolactone + Hydrogen peroxide (R03184, EC 1.1.3.8). Catalysed by L-gulonolactone oxidase: 107472904, 107491831, 107495150, 107495223.
D-Glucuronolactone <=> D-Glucarate. D-Glucuronolactone + NAD+ + 2 H2O <=> D-Glucarate + NADH + H+ (R02957, EC 1.2.1.3). Catalysed by aldehyde dehydrogenase (NAD+): 107460296, 107460705, 107461375, 107463230, 107476800, 107478472, 107479501, 107480197, 107481311, 107490801, 107492283; aldehyde dehydrogenase family 7 member A1: 107479115.
2,5-Dioxopentanoate <=> 2-Oxoglutarate. 2,5-Dioxopentanoate + NADP+ + H2O <=> 2-Oxoglutarate + NADPH + H+ (R00264, EC 1.2.1.3). Catalysed by aldehyde dehydrogenase (NAD+): 107460296, 107460705, 107461375, 107463230, 107476800, 107478472, 107479501, 107480197, 107481311, 107490801, 107492283.
Ascorbate => Dehydroascorbate. Oxygen + 2 Ascorbate <=> 2 Dehydroascorbate + 2 H2O (R00068, EC 1.10.3.3). Catalysed by L-ascorbate oxidase: 107472133, 107481413, 107481423, 107481424, 107482474, 107483946, 107483949, 107483950, 107489332, 107496738.
Dehydroascorbate <=> Ascorbate. Dehydroascorbate + 2 Glutathione <=> Glutathione disulfide + Ascorbate (R01108, EC 1.8.5.1). Catalysed by glutathione dehydrogenase/transferase: 107467663, 107481050, 107485017.
Monodehydroascorbate => Ascorbate. NAD+ + 2 Ascorbate <=> NADH + 2 Monodehydroascorbate + H+ (R00095, EC 1.6.5.4). Catalysed by monodehydroascorbate reductase (NADH): 107476212, 107479871, 107485974, 107493930, 107495052.
Ascorbate => Dehydroascorbate. Ascorbate + 2 Ferricytochrome c <=> Dehydroascorbate + 2 Ferrocytochrome c + 2 H+ (R07679, EC 1.3.2.3). Catalysed by L-galactono-1,4-lactone dehydrogenase: 107474610.
Ascorbate => Monodehydroascorbate. 2 Ascorbate + Hydrogen peroxide <=> 2 Monodehydroascorbate + 2 H2O (R09540, EC 1.11.1.11). Catalysed by L-ascorbate peroxidase: 107457615, 107460700, 107461634, 107463271, 107476561, 107476911, 107487471.
GDP-mannose <=> GDP-L-gulose (R07672, EC 5.1.3.18). Catalysed by GDP-D-mannose 3', 5'-epimerase: 107492040.
GDP-L-gulose <=> GDP-L-galactose (R07673, EC 5.1.3.-). Catalysed by GDP-D-mannose 3', 5'-epimerase: 107492040.

## Modules complete in this genome
Ascorbate biosynthesis, plants, fructose-6P => ascorbate (M00114)
UDP-GlcA/GalA biosynthesis, UDP-Glc => UDP-GlcA => UDP-GalA (M00999)
UDP-GlcA biosynthesis, myo-inositol => GlcA => UDP-GlcA (M00994)
